UDP-N-acetyl-alpha-D-glucosamine biosynthesis in Colletotrichum sidae

Class: Nucleotide-sugar biosynthesis. Proteins placed by automatic annotation (unreviewed entries).

Sub-pathway: N-acetyl-alpha-D-glucosamine 1-phosphate from alpha-D-glucosamine 6-phosphate (route I)
Step 1 of 2: glucosamine-phosphate N-acetyltransferase (EC 2.3.1.4). Genes: GNA1 (C8034_v009820, A0A4R8TN21)
  D-glucosamine 6-phosphate + acetyl-CoA = N-acetyl-D-glucosamine 6-phosphate + CoA + H(+) [RHEA:10292]
Step 2 of 2: phosphoacetylglucosamine mutase (EC 5.4.2.3). Genes: AGM1 (C8034_v001967, A0A4R8PR21)
  N-acetyl-alpha-D-glucosamine 1-phosphate = N-acetyl-D-glucosamine 6-phosphate [RHEA:23804]

Sub-pathway: alpha-D-glucosamine 6-phosphate from D-fructose 6-phosphate
Step 1 of 1: glutamine--fructose-6-phosphate transaminase (isomerizing) (EC 2.6.1.16). Genes: C8034_v003694 (A0A4R8T9G3)
  D-fructose 6-phosphate + L-glutamine = D-glucosamine 6-phosphate + L-glutamate [RHEA:13237]

Not placed at a step:
Other members. Genes: C8034_v007517 (A0A4R8TR34)
